EMBL GEMs Metallibacterium scheffleri DKE6: genome-scale metabolic model of Metallibacterium scheffleri DKE6
Built automatically with CarveMe from the RefSeq genome (Machado et al. 2018, PMID 30192979).

The model has 1493 reactions, 1092 metabolites and 610 genes. Metabolites by compartment: cytosol 775, periplasm 177, extracellular space 140.
The model file names no subsystems; reactions are grouped by the subsystem or pathway that their identifiers have in BiGG, VMH, KEGG or MetaCyc, so a group may be only a fragment of its pathway.

Subsystems (reactions, genes):
- Exchange and demand reactions: 140, 0
- Cofactor and Prosthetic Group Biosynthesis: 120, 103
- Cell Envelope Biosynthesis: 114, 43
- Glycerophospholipid metabolism: 104, 14
- Transport, Inner Membrane: 86, 17
- Nucleotide Salvage Pathway: 81, 49
- Membrane Lipid Metabolism: 59, 29
- Transport, Outer Membrane Porin: 57, 3
- Lipopolysaccharide Biosynthesis / Recycling: 57, 26
- Alternate Carbon Metabolism: 51, 39
- Transport: 40, 23
- Transport, extracellular: 37, 11
- Arginine and proline metabolism: 29, 23
- Inorganic Ion Transport and Metabolism: 28, 21
- Transport, Outer Membrane: 27, 11
- Murein Recycling: 25, 21
- PHAs Metabolism: 24, 2
- Purine and Pyrimidine Biosynthesis: 23, 20
- Tyrosine, Tryptophan, and Phenylalanine Metabolism: 20, 17
- Valine, leucine, and isoleucine metabolism: 19, 10
- Methionine Metabolism: 19, 14
- Reactions with no subsystem: 18, 8
- Glycolysis / Gluconeogenesis: 18, 25
- Lysine metabolism: 16, 9
- Histidine metabolism: 15, 15
- Pentose phosphate pathway: 14, 13
- Threonine and Lysine Metabolism: 13, 13
- Oxidative Phosphorylation: 13, 17
- Murein Biosynthesis: 12, 9
- Cysteine Metabolism: 11, 14
- Folate Metabolism: 11, 8
- Citric Acid Cycle: 10, 11
- Glycine and Serine Metabolism: 10, 8
- Pyruvate metabolism: 8, 8
- Amino acids and related molecules: 8, 3
- Tyrosine metabolism: 7, 4
- Nitrogen metabolism: 7, 4
- Alanine and Aspartate Metabolism: 7, 9
- Lipids: 6, 3
- 4 hydroxyphenylacetate catabolism: 5, 1
- Carbohydrates and related molecules: 5, 3
- Vitamins and Cofactor Biosynthesis: 5, 3
- Anaplerotic Reactions: 5, 6
- NAD Metabolism: 5, 3
- Redox Metabolism: 4, 2
- Methylglyoxal Metabolism: 4, 4
- Aromatic Compound degradation: 4, 1
- Valine, leucine and isoleucine degradation: 4, 3
- Glutamate metabolism: 4, 5
- Nucleotide Metabolism: 3, 3
- Cellulose Metabolism: 3, 2
- Pyrimidine metabolism: 3, 2
- Folate biosynthesis: 3, 1
- Fructose and mannose metabolism: 3, 4
- Glucan Metabolism: 3, 1
- Glycine, serine, alanine, and threonine metabolism: 3, 3
- Fatty Acid Degradation: 2, 2
- Nucleotides: 2, 3
- Purine synthesis: 2, 1
- TCA cycle: 2, 3
- Secondary transporters: 2, 0
- Fatty Acid Metabolism: 2, 0
- Riboflavin metabolism: 2, 2
- Energy Metabolism: 2, 0
- Glyoxylate Metabolism: 2, 1
- Starch and sucrose metabolism: 2, 2
- Biomass and maintenance functions: 2, 3
- Gluconeogenesis: 2, 1
- Respiration: 2, 2
- Benzoate degradation: 1, 1
- Urea cycle and metabolism of amino groups: 1, 0
- Propanoate metabolism: 1, 1
- Coenzymes and prosthetic groups: 1, 1
- IMP Biosynthesis: 1, 2
- Amino Acid Metabolism: 1, 1
- Ubiquinone Biosynthesis: 1, 1
- Starch metabolism: 1, 1
- Alternate Carbon and Nitrogen source, Amines and Polyamines Metabolism: 1, 0
- Other Amino Acid Metabolism: 1, 1
- Glycine, serine and threonine metabolism: 1, 1
- Purine metabolism: 1, 0
- Phenylacetyl-CoA pathway: 1, 0
- Tetrahydrobiopterin: 1, 0
- Fatty acid activation: 1, 0
- Galactose metabolism: 1, 0
- Putative Transporters: 1, 0
- Glyoxylate and dicarboxylate metabolism: 1, 0
- Glycogen Metabolism: 1, 1
- Glutathione metabolism: 1, 1
- Butanoate metabolism: 1, 1
- Terpenoid backbone biosynthesis: 1, 1
- Citrate cycle (TCA cycle): 1, 1
- Polyprenyl Metabolism: 1, 1
- Inositol phosphate metabolism: 1, 0
- Other: 1, 0
- Arabinogalactan biosynthesis: 1, 1
- Phenylalanine metabolism: 1, 0
- Homogentisate Pathway: 1, 1
- Calvin cycle/Pentose phosphate pathway: 1, 0
- Carbon fixation: 1, 2
- Pentose and glucuronate interconversions: 1, 0
- Central Metabolism: 1, 2
- Alanine, aspartate and glutamate metabolism: 1, 0
- SUC transport: 1, 0
- Cofactor and Prosthetic Group Metabolism: 1, 4
- Nucleotides and nucleic acids: 1, 0

Biomass reaction Biomass reaction: 0.000215957 10-Formyltetrahydrofolate + 0.497466 L-Alanine + 0.000215957 S-Adenosyl-L-methionine + 0.286451 L-Arginine + 0.233442 L-Asparagine + 0.233442 L-Aspartate + 52.4155 ATP + 0.00504062 Calcium + 0.00504062 Chloride + 0.000557809 Coenzyme A + 9.68419e-05 Co2+ + 0.129292 CTP + 0.000686609 Cu2+ + 0.0886878 L-Cysteine + 0.0253397 DATP + 0.0261638 DCTP + 0.0261638 DGTP + 0.0253397 DTTP + 0.000215957 Flavin adenine dinucleotide oxidized + 0.00650293 Fe2+ + 0.00756142 Fe3+ + 0.254849 L-Glutamine + 0.254849 L-Glutamate + 0.59329 Glycine + 0.208303 GTP + 47.0666 H2O + 0.0917461 L-Histidine + 0.281354 L-Isoleucine + 0.189029 Potassium + 0.436303 L-Leucine + 0.332324 L-Lysine + 0.148832 L-Methionine + 0.00840103 Magnesium + 0.000215957 5,10-Methylenetetrahydrofolate + 0.000669178 Mn2+ + 9.68419e-05 Menaquinol 8 + 0.00177318 Nicotinamide adenine dinucleotide + 0.000432883 Nicotinamide adenine dinucleotide phosphate + 0.179414 L-Phenylalanine + 0.214074 L-Proline + 0.000215957 Pyridoxal 5'-phosphate + 0.000215957 Riboflavin + 0.208977 L-Serine + 0.004201 Sulfate + 0.000215957 5,6,7,8-Tetrahydrofolate + 0.000215957 Thiamine diphosphate + 0.245675 L-Threonine + 0.0550478 L-Tryptophan + 0.133541 L-Tyrosine + 0.0968419 Undecaprenyl-diphospho-N-acetylmuramoyl-(N-acetylglucosamine)-L-ala-D-glu-meso-2,6-diaminopimeloyl-D-ala-D-ala + 0.139553 UTP + 0.409798 L-Valine + 0.000330231 Zinc => 52.2462 ADP + 52.2462 H+ + 52.242 Phosphate + 0.749462 Diphosphate